L-glutamate degradation via mesaconate pathway in Baekduia soli

Class: Amino-acid degradation. Proteins placed by automatic annotation (unreviewed entries).

Sub-pathway: acetate and pyruvate from L-glutamate
Step 2 of 4: methylaspartate ammonia-lyase (EC 4.3.1.2). Genes: FSW04_00285 (A0A5B8TZK8)
  (2S,3S)-3-methyl-L-aspartate = mesaconate + NH4(+) [RHEA:12829]
